# Tmem41b
Organism: Mus musculus (translated from human by orthology)
Evidence: text mining, prediction, high-throughput screens or automatic expansion of pathway diagrams; not curated as such by hand
Identifier: Q8K1A5
Protein name: Transmembrane protein 41B

Text-mined or predicted regulation:
- Transcription factors without a cited paper, each regulates transcription of Tmem41b: Cebpa, E2f1, E2f4, Egr1, Foxp1, Hnf4a, Prdm14, Spi1, Stat1 [PAZAR, DoRothEA confidence D]; Elk1 [HOCOMOCO, ReMap, DoRothEA confidence C]; Ets1 [HOCOMOCO, PAZAR, DoRothEA confidence C]; Hes1 [ReMap, DoRothEA confidence D]; Tcf4 [ENCODE-proximal]